Glutamine biosynthesis in Acidobacterium capsulatum ATCC 51196

Genome GCF_000022565.1 (Acidobacteriota); 6 of 6 orthologous groups present.

- GdhA, Glutamate dehydrogenase (COG0334; EC 1.4.1.2;EC 1.4.1.4): ACP_RS13725 (WP_015897940.1, 421 aa)
  L-glutamate + NAD(+) + H2O = 2-oxoglutarate + NH4(+) + NADH + H(+); L-glutamate + NADP(+) + H2O = 2-oxoglutarate + NH4(+) + NADPH + H(+)
- GlnA, Glutamine synthetase (COG0174; EC 6.3.1.2): ACP_RS02875 (WP_015895780.1, 476 aa), ACP_RS05975 (WP_015896396.1, 476 aa)
  L-glutamate + NH4(+) + ATP = L-glutamine + ADP + phosphate + H(+)
- GltB1, Glutamate synthase domain 1 (COG0067; EC 1.4.1.13): ACP_RS14265 (WP_015898046.1, 1482 aa)
  2 L-glutamate + NADP(+) = L-glutamine + 2-oxoglutarate + NADPH + H(+)
- GltB2, Glutamate synthase domain 2 (COG0069; EC 1.4.1.13): ACP_RS14265 (WP_015898046.1, 1482 aa)
  2 L-glutamate + NADP(+) = L-glutamine + 2-oxoglutarate + NADPH + H(+)
- GltB3, Glutamate synthase domain 3 (COG0070; EC 1.4.1.13): ACP_RS14265 (WP_015898046.1, 1482 aa)
  2 L-glutamate + NADP(+) = L-glutamine + 2-oxoglutarate + NADPH + H(+)
- GltD, NADPH-dependent glutamate synthase small chain (COG0493; EC 1.4.1.13): ACP_RS06630 (WP_041839370.1, 457 aa)
  2 L-glutamate + NADP(+) = L-glutamine + 2-oxoglutarate + NADPH + H(+)
